Pathway: Polyketide sugar unit biosynthesis - Microbacterium caowuchunii
KEGG pathway mcaw00523
Organism: Microbacterium caowuchunii (Prokaryotes > Bacteria > Actinomycetota > Microbacterium)
Derived from the reference map by orthology, which does not show that the pathway is active here.
Class: Metabolism > Metabolism of terpenoids and polyketides

[dTDP-L-Rha biosynthesis, Glc-1P => dTDP-L-Rha (module M00793, complete in this genome)]
Step 1: D-Glucose 1-phosphate => dTDP-glucose. dTTP + D-Glucose 1-phosphate <=> Diphosphate + dTDP-glucose (R02328, EC 2.7.7.24). Catalysed by glucose-1-phosphate thymidylyltransferase: rfbA (F6J84_11335).
Step 2: dTDP-glucose => dTDP-4-oxo-6-deoxy-D-glucose. dTDP-glucose <=> dTDP-4-oxo-6-deoxy-D-glucose + H2O (R06513, EC 4.2.1.46). Catalysed by dTDP-glucose 4,6-dehydratase: rfbB (F6J84_11330).
Step 3: dTDP-4-oxo-6-deoxy-D-glucose <=> dTDP-4-dehydro-beta-L-rhamnose (R06514, EC 5.1.3.13). Catalysed by dTDP-4-dehydrorhamnose 3,5-epimerase/reductase: F6J84_11325.
Step 4: dTDP-4-dehydro-beta-L-rhamnose => dTDP-L-rhamnose. dTDP-L-rhamnose + NADP+ <=> dTDP-4-dehydro-beta-L-rhamnose + NADPH + H+ (R02777, EC 1.1.1.133). Catalysed by dTDP-4-dehydrorhamnose 3,5-epimerase/reductase: F6J84_11325.

[Further reactions]
  dTDP-6-deoxy-beta-L-talose <=> dTDP-L-rhamnose (R10279, EC 5.1.3.25). Catalysed by dTDP-L-rhamnose 4-epimerase: F6J84_11375.

[Modules complete in this genome]
  dTDP-L-Rha biosynthesis, Glc-1P => dTDP-L-Rha (M00793)
